Tyrosine metabolism - Mycolicibacterium hassiacum
KEGG pathway mhas00350
Organism: Mycolicibacterium hassiacum (Prokaryotes > Bacteria > Actinomycetota > Mycolicibacterium)
Genes are placed on KEGG's reference pathway by orthology. The organism may not use every step.
Class: Metabolism > Amino acid metabolism

Reactions
L-Tyrosine <=> 3-(4-Hydroxyphenyl)pyruvate. L-Tyrosine + 2-Oxoglutarate <=> 3-(4-Hydroxyphenyl)pyruvate + L-Glutamate (R00734, EC 2.6.1.9). Catalysed by histidinol-phosphate aminotransferase: pat_1 (MHAS_00268), MHAS_01466, hisC (MHAS_02055), pat_2 (MHAS_04525).
Homogentisate => 4-Maleylacetoacetate. Homogentisate + Oxygen <=> 4-Maleylacetoacetate (R02519, EC 1.13.11.5). Catalysed by homogentisate 1,2-dioxygenase: hmgA (MHAS_00633).
3,4-Dihydroxyphenylacetate => Homovanillate. S-Adenosyl-L-methionine + 3,4-Dihydroxyphenylacetate <=> S-Adenosyl-L-homocysteine + Homovanillate (R03304, EC 2.1.1.6). Catalysed by catechol O-methyltransferase: MHAS_01743.
Tyramine => 4-Hydroxyphenylacetaldehyde. Tyramine + H2O + Oxygen <=> 4-Hydroxyphenylacetaldehyde + Ammonia + Hydrogen peroxide (R02382, EC 1.4.3.4). Catalysed by monoamine oxidase: aofH (MHAS_00600).
4-Hydroxyphenylacetaldehyde => 4-Hydroxyphenylethanol. 4-Hydroxyphenylethanol + NAD+ <=> 4-Hydroxyphenylacetaldehyde + NADH + H+ (R04304, EC 1.1.1.90). Catalysed by aryl-alcohol dehydrogenase: xylB_1 (MHAS_03007), xylB_2 (MHAS_04077).
2-Hydroxyhepta-2,4-dienedioate => 2,4-Dihydroxyhept-2-enedioate. 2-Hydroxyhepta-2,4-dienedioate + H2O <=> 2,4-Dihydroxyhept-2-enedioate (R06897, EC 4.2.1.-). Catalysed by 2-oxo-hept-3-ene-1,7-dioate hydratase: hpcG (MHAS_03137).
2,4-Dihydroxyhept-2-enedioate => Succinate semialdehyde. Succinate semialdehyde + Pyruvate <=> 2,4-Dihydroxyhept-2-enedioate (R01647, EC 4.1.2.52). Catalysed by 4-hydroxy-2-oxoheptanedioate aldolase: garL_2 (MHAS_02517), hpcH (MHAS_03136).
Succinate semialdehyde => Succinate. Succinate semialdehyde + NAD+ + H2O <=> Succinate + NADH + H+ (R00713, EC 1.2.1.16). Catalysed by succinate-semialdehyde dehydrogenase / glutarate-semialdehyde dehydrogenase: sad (MHAS_03387).
Succinate semialdehyde => Succinate. Succinate semialdehyde + NADP+ + H2O <=> Succinate + NADPH + H+ (R00714, EC 1.2.1.16, 1.2.1.79). Catalysed by succinate-semialdehyde dehydrogenase / glutarate-semialdehyde dehydrogenase: sad.
2-Oxohept-3-enedioate => 2,4-Dihydroxyhept-2-enedioate. 2-Oxohept-3-enedioate + H2O <=> 2,4-Dihydroxyhept-2-enedioate (R04132, EC 4.2.1.-). Catalysed by 2-oxo-hept-3-ene-1,7-dioate hydratase: hpcG.
Dopamine => 3,4-Dihydroxyphenylacetaldehyde. Dopamine + H2O + Oxygen <=> 3,4-Dihydroxyphenylacetaldehyde + Ammonia + Hydrogen peroxide (R04300, EC 1.4.3.4). Catalysed by monoamine oxidase: aofH.
Dopamine => 3-Methoxytyramine. S-Adenosyl-L-methionine + Dopamine <=> S-Adenosyl-L-homocysteine + 3-Methoxytyramine (R04301, EC 2.1.1.6). Catalysed by catechol O-methyltransferase: MHAS_01743.
3-Methoxytyramine => 3-Methoxy-4-hydroxyphenylacetaldehyde. 3-Methoxytyramine + H2O + Oxygen <=> 3-Methoxy-4-hydroxyphenylacetaldehyde + Hydrogen peroxide + Ammonia (R04890, EC 1.4.3.4). Catalysed by monoamine oxidase: aofH.
L-Noradrenaline => 3,4-Dihydroxymandelaldehyde. L-Noradrenaline + H2O + Oxygen <=> 3,4-Dihydroxymandelaldehyde + Ammonia + Hydrogen peroxide (R02532, EC 1.4.3.4). Catalysed by monoamine oxidase: aofH.
3,4-Dihydroxymandelate <=> 3-Methoxy-4-hydroxymandelate. S-Adenosyl-L-methionine + 3,4-Dihydroxymandelate <=> S-Adenosyl-L-homocysteine + 3-Methoxy-4-hydroxymandelate (R04887, EC 2.1.1.6). Catalysed by catechol O-methyltransferase: MHAS_01743.
L-Noradrenaline => L-Normetanephrine. S-Adenosyl-L-methionine + L-Noradrenaline <=> S-Adenosyl-L-homocysteine + L-Normetanephrine (R02534, EC 2.1.1.6). Catalysed by catechol O-methyltransferase: MHAS_01743.
L-Normetanephrine => 3-Methoxy-4-hydroxyphenylglycolaldehyde. L-Normetanephrine + H2O + Oxygen <=> 3-Methoxy-4-hydroxyphenylglycolaldehyde + Ammonia + Hydrogen peroxide (R04893, EC 1.4.3.4). Catalysed by monoamine oxidase: aofH.
L-Adrenaline => 3,4-Dihydroxymandelaldehyde. L-Adrenaline + H2O + Oxygen <=> 3,4-Dihydroxymandelaldehyde + Methylamine + Hydrogen peroxide (R02919, EC 1.4.3.4). Catalysed by monoamine oxidase: aofH.
L-Adrenaline => L-Metanephrine. S-Adenosyl-L-methionine + L-Adrenaline <=> S-Adenosyl-L-homocysteine + L-Metanephrine (R02920, EC 2.1.1.6). Catalysed by catechol O-methyltransferase: MHAS_01743.
L-Metanephrine => 3-Methoxy-4-hydroxyphenylglycolaldehyde. L-Metanephrine + H2O + Oxygen <=> 3-Methoxy-4-hydroxyphenylglycolaldehyde + Hydrogen peroxide + Methylamine (R04894, EC 1.4.3.4). Catalysed by monoamine oxidase: aofH.
3,4-Dihydroxyphenylethyleneglycol <=> 3,4-Dihydroxymandelaldehyde. 3,4-Dihydroxyphenylethyleneglycol + NAD+ <=> 3,4-Dihydroxymandelaldehyde + NADH + H+ (R04880, EC 1.1.1.1). Catalysed by S-(hydroxymethyl)glutathione dehydrogenase / alcohol dehydrogenase: adhB_2 (MHAS_03650); acetaldehyde dehydrogenase / alcohol dehydrogenase: adhE (MHAS_03960); alcohol dehydrogenase, propanol-preferring: adhA (MHAS_01834), adh (MHAS_03215).
3,4-Dihydroxyphenylethyleneglycol => 3-Methoxy-4-hydroxyphenylethyleneglycol. S-Adenosyl-L-methionine + 3,4-Dihydroxyphenylethyleneglycol <=> S-Adenosyl-L-homocysteine + 3-Methoxy-4-hydroxyphenylethyleneglycol (R04881, EC 2.1.1.6). Catalysed by catechol O-methyltransferase: MHAS_01743.
